Peptide metabolism in Lachnospiraceae nov ERR2221263
Subsystem of AGORA2 Lachnospiraceae nov ERR2221263, a genome-scale metabolic model of Lachnospiraceae nov ERR2221263, version 2.01. It holds 18 reactions and 2 genes.
Reactions are grouped by the subsystem they have in other AGORA2 strains.

1. Hydrolysis of L-alanyl-L-aspartate, EC 3.4.11.23
   L-alanyl-L-aspartate + Water ⇌ L-alanine + L-aspartate  (cytoplasm)
   Genes: ERR2221263.contigs.RAST.CDS.1327 or ERR2221263.contigs.RAST.CDS.874

2. Hydrolysis of L-alanyl-L-glutamine, EC 3.4.11.23
   L-alanyl-L-glutamine + Water ⇌ L-alanine + L-glutamine  (cytoplasm)
   Genes: ERR2221263.contigs.RAST.CDS.1327 or ERR2221263.contigs.RAST.CDS.874

3. Hydrolysis of L-alanyl-L-glutamate, EC 3.4.11.23
   L-alanyl-L-glutamate + Water ⇌ L-alanine + L-glutamate  (cytoplasm)
   Genes: ERR2221263.contigs.RAST.CDS.1327 or ERR2221263.contigs.RAST.CDS.874

4. Hydrolysis of L-alanylglycine, EC 3.4.11.23
   L-alanylglycine + Water ⇌ L-alanine + Glycine  (cytoplasm)
   Genes: ERR2221263.contigs.RAST.CDS.1327 or ERR2221263.contigs.RAST.CDS.874

5. Hydrolysis of L-alanyl-L-histidine, EC 3.4.11.23
   L-alanyl-L-histidine + Water ⇌ L-alanine + L-histidine  (cytoplasm)
   Genes: ERR2221263.contigs.RAST.CDS.1327 or ERR2221263.contigs.RAST.CDS.874

6. Hydrolysis of L-alanyl-L-leucine, EC 3.4.11.23
   L-alanyl-L-leucine + Water ⇌ L-alanine + L-leucine  (cytoplasm)
   Genes: ERR2221263.contigs.RAST.CDS.1327 or ERR2221263.contigs.RAST.CDS.874

7. Hydrolysis of L-alanyl-L-threonine, EC 3.4.11.23
   L-alanyl-L-threonine + Water ⇌ L-alanine + L-threonine  (cytoplasm)
   Genes: ERR2221263.contigs.RAST.CDS.1327 or ERR2221263.contigs.RAST.CDS.874

8. Hydrolysis of L-methionyl-L-alanine, EC 3.4.11.23
   Water + L-methionyl-L-alanine ⇌ L-alanine + L-methionine  (cytoplasm)
   Genes: ERR2221263.contigs.RAST.CDS.1327 or ERR2221263.contigs.RAST.CDS.874

9. Hydrolysis of Glycyl-L-methionine, EC 3.4.11.23
   Glycyl-L-methionine + Water ⇌ Glycine + L-methionine  (cytoplasm)
   Genes: ERR2221263.contigs.RAST.CDS.1327 or ERR2221263.contigs.RAST.CDS.874

10. Hydrolysis of Glycyl-L-asparagine, EC 3.4.11.23
   Glycyl-L-asparagine + Water ⇌ L-asparagine + Glycine  (cytoplasm)
   Genes: ERR2221263.contigs.RAST.CDS.1327 or ERR2221263.contigs.RAST.CDS.874

11. Hydrolysis of Glycyl-L-aspartate, EC 3.4.11.23
   Glycyl-L-aspartate + Water ⇌ L-aspartate + Glycine  (cytoplasm)
   Genes: ERR2221263.contigs.RAST.CDS.1327 or ERR2221263.contigs.RAST.CDS.874

12. Hydrolysis of Glycyl-L-glutamine, EC 3.4.11.23
   Glycyl-L-glutamine + Water ⇌ L-glutamine + Glycine  (cytoplasm)
   Genes: ERR2221263.contigs.RAST.CDS.1327 or ERR2221263.contigs.RAST.CDS.874

13. Hydrolysis of Glycyl-L-glutamate, EC 3.4.11.23
   Glycyl-L-glutamate + Water ⇌ L-glutamate + Glycine  (cytoplasm)
   Genes: ERR2221263.contigs.RAST.CDS.1327 or ERR2221263.contigs.RAST.CDS.874

14. Hydrolysis of Glycylleucine, EC 3.4.11.2
   Glycylleucine + Water ⇌ Glycine + L-leucine  (cytoplasm)
   Genes: ERR2221263.contigs.RAST.CDS.1327 or ERR2221263.contigs.RAST.CDS.874

15. Hydrolysis of Glycylphenylalanine, EC 3.4.11.2
   Glycylphenylalanine + Water ⇌ Glycine + L-phenylalanine  (cytoplasm)
   Genes: ERR2221263.contigs.RAST.CDS.1327 or ERR2221263.contigs.RAST.CDS.874

16. Hydrolysis of Prolylglycine, EC 3.4.13.18
   Glycylproline + Water ⇌ Glycine + L-proline  (cytoplasm)
   Genes: ERR2221263.contigs.RAST.CDS.1327 or ERR2221263.contigs.RAST.CDS.874

17. Hydrolysis of Glycyl-L-tyrosine, EC 3.4.11.23
   Glycyl-L-tyrosine + Water ⇌ Glycine + L-tyrosine  (cytoplasm)
   Genes: ERR2221263.contigs.RAST.CDS.1327 or ERR2221263.contigs.RAST.CDS.874

18. Gly-Cys aminopeptidase
   Gly-Cys + Water → L-cysteine + Glycine  (cytoplasm)
   Genes: ERR2221263.contigs.RAST.CDS.1327 or ERR2221263.contigs.RAST.CDS.874